Organism: Chenopodium quinoa
Source: MapMan bin assignment (PLAZA 5.0)

Genes assigned to this bin (2):
- AUR62013700
- AUR62004139

MapMan bin: Protein translocation > nucleus > nucleocytoplasmic transport > nuclear pore complex (NPC) > central subcomplex > nucleoporin (NUP62)
Identifier: 23.5.1.1.6.2
Parent bin: Protein translocation > nucleus > nucleocytoplasmic transport > nuclear pore complex (NPC) > central subcomplex
